Carbamoyl phosphate degradation in Anaerovirgula multivorans

Class: Metabolic intermediate metabolism. Proteins placed by automatic annotation (unreviewed entries).

Sub-pathway: CO(2) and NH(3) from carbamoyl phosphate
Step 1 of 1: carbamate kinase (EC 2.7.2.2). Genes: SAMN05446037_102132 (A0A239HD94)
  hydrogencarbonate + NH4(+) + ATP = carbamoyl phosphate + ADP + H2O + H(+) [RHEA:10152]
